# Nitrogen metabolism - Poriferisphaera corsica
KEGG pathway pcor00910
Organism: Poriferisphaera corsica (Prokaryotes > Bacteria > Planctomycetota > Poriferisphaera)
The steps and any description are KEGG's general ones. This genome's genes are matched to them by orthology.
Class: Metabolism > Energy metabolism

Reactions:
* Hydroxylamine => Nitrite. Hydroxylamine + H2O + 4 Ferricytochrome c <=> Nitrite + 4 Ferrocytochrome c + 5 H+ (R10164, EC 1.7.2.6). Catalysed by hydroxylamine dehydrogenase: hao1 (KS4_29250).
* Nitric oxide => Nitrous oxide. 2 Nitric oxide + 2 Ferrocytochrome c + 2 H+ <=> Nitrous oxide + 2 Ferricytochrome c + H2O (R00294, EC 1.7.2.5). Catalysed by nitric oxide reductase subunit B: norB (KS4_14600).
* Nitrite => Ammonia. Ammonia + 2 H2O + 6 Oxidized ferredoxin <=> Nitrite + 6 Reduced ferredoxin + 6 H+ (R00790, EC 1.7.7.1). Catalysed by ferredoxin-nitrite reductase: sir (KS4_12750).
* Ammonia => L-Glutamine. ATP + L-Glutamate + Ammonia <=> ADP + Orthophosphate + L-Glutamine (R00253, EC 6.3.1.2). Catalysed by glutamine synthetase: glnA_1 (KS4_27120), glnA_2 (KS4_28260).
* L-Glutamate <=> Ammonia. L-Glutamate + NAD+ + H2O <=> 2-Oxoglutarate + Ammonia + NADH + H+ (R00243, EC 1.4.1.3). Catalysed by glutamate dehydrogenase (NAD(P)+): gdhA (KS4_18670).
* L-Glutamate <=> Ammonia. L-Glutamate + NADP+ + H2O <=> 2-Oxoglutarate + Ammonia + NADPH + H+ (R00248, EC 1.4.1.13, 1.4.1.3). Catalysed by glutamate dehydrogenase (NAD(P)+): gdhA; glutamate synthase (NADPH) large chain: gltB_1 (KS4_00240); glutamate synthase (NADPH) small chain: gltB_2 (KS4_00250).
* L-Glutamine => L-Glutamate. 2 L-Glutamate + NADP+ <=> L-Glutamine + 2-Oxoglutarate + NADPH + H+ (R00114, EC 1.4.1.13). Catalysed by glutamate synthase (NADPH) large chain: gltB_1; glutamate synthase (NADPH) small chain: gltB_2.
* CO2 => HCO3-. HCO3- + H+ <=> CO2 + H2O (R10092, EC 4.2.1.1). Catalysed by carbonic anhydrase: cynT (KS4_08500).
